Succinyl-CoA degradation in Fistulifera solaris

Class: Ketone metabolism. Proteins placed by automatic annotation (unreviewed entries).

Sub-pathway: acetoacetyl-CoA from succinyl-CoA
Step 1 of 1: 3-oxoacid CoA-transferase (EC 2.8.3.5). Genes: FisN_2Lh543 (A0A1Z5JAI7), FisN_2Hh543 (A0A1Z5JIX3)
  a 3-oxo acid + succinyl-CoA = a 3-oxoacyl-CoA + succinate [RHEA:24564]
